Organism: Sphingomonas carotinifaciens. Proteins placed by automatic annotation (unreviewed entries).

Other members. Genes: SAMN05216557_101734 (A0A1G7G6V8)

Pathway: nitrate reduction (assimilation) (nitrogen metabolism) in Sphingomonas carotinifaciens.
